L-histidine degradation into L-glutamate in Actinacidiphila guanduensis

Class: Amino-acid degradation. Proteins placed by automatic annotation (unreviewed entries).

Sub-pathway: N-formimidoyl-L-glutamate from L-histidine
Step 1 of 3: histidine ammonia-lyase (EC 4.3.1.3). Genes: SAMN05216259_103538 (A0A1H0AGA8)
  L-histidine = trans-urocanate + NH4(+) [RHEA:21232]
Step 2 of 3: urocanate hydratase (EC 4.2.1.49). Genes: hutU (SAMN05216259_10645, A0A1H0EV79)
  4-imidazolone-5-propanoate = trans-urocanate + H2O [RHEA:13101]
Step 3 of 3: imidazolonepropionase (EC 3.5.2.7). Genes: hutI (SAMN05216259_10642, A0A1H0EUN6)
  4-imidazolone-5-propanoate + H2O = N-formimidoyl-L-glutamate [RHEA:23660]
